A KEGG organism pathway
Organism: Metallosphaera sedula DSM 5348 (Prokaryotes > Archaea > Thermoproteota > Metallosphaera)
Projected from a reference pathway through KEGG orthologs, so not all of it need apply to this organism.

## Reactions
  2-Oxo-2,3-dihydrofuran-5-acetate => 3-Oxoadipate. 2-Oxo-2,3-dihydrofuran-5-acetate + H2O <=> 3-Oxoadipate (R02991, EC 3.1.1.24). Catalysed by 3-oxoadipate enol-lactonase: Msed_2122.
  Cyclohexane-1-carboxylate => trans-4-Hydroxycyclohexanecarboxylate. Cyclohexane-1-carboxylate + 2 Reduced ferredoxin + Oxygen + 2 H+ <=> trans-4-Hydroxycyclohexanecarboxylate + 2 Oxidized ferredoxin + H2O (R13327, EC 1.14.15.40). Catalysed by 3-phenylpropionate/trans-cinnamate dioxygenase ferredoxin reductase component: Msed_0487.
  2-Maleylacetate => 3-Oxoadipate. 3-Oxoadipate + NAD+ <=> 2-Maleylacetate + NADH + H+ (R02988, EC 1.3.1.32). Catalysed by maleylacetate reductase: Msed_1062.
  2-Maleylacetate => 3-Oxoadipate. 3-Oxoadipate + NADP+ <=> 2-Maleylacetate + NADPH + H+ (R02989, EC 1.3.1.32). Catalysed by maleylacetate reductase: Msed_1062.
  Parapyruvate => Pyruvate. Parapyruvate <=> 2 Pyruvate (R00008, EC 4.1.3.17). Catalysed by 4-hydroxy-4-methyl-2-oxoglutarate aldolase: Msed_1057.
  Crotonoyl-CoA => (S)-3-Hydroxybutanoyl-CoA. (S)-3-Hydroxybutanoyl-CoA <=> Crotonoyl-CoA + H2O (R03026, EC 4.2.1.17). Catalysed by enoyl-CoA hydratase: Msed_0384.
  Acetoacetyl-CoA => Acetyl-CoA. 2 Acetyl-CoA <=> CoA + Acetoacetyl-CoA (R00238, EC 2.3.1.9). Catalysed by acetyl-CoA C-acetyltransferase: Msed_0270, Msed_0271, Msed_0386, Msed_0396, Msed_0656, Msed_1290, Msed_1647.
  (1E)-4-Oxobut-1-ene-1,2,4-tricarboxylate => 4-Carboxy-4-hydroxy-2-oxoadipate. 4-Carboxy-4-hydroxy-2-oxoadipate <=> (1E)-4-Oxobut-1-ene-1,2,4-tricarboxylate + H2O (R04478, EC 4.2.1.83). Catalysed by 4-oxalomesaconate hydratase: Msed_1056.
  4-Carboxy-4-hydroxy-2-oxoadipate <=> Oxaloacetate + Pyruvate (R00350, EC 4.1.3.17). Catalysed by 4-hydroxy-4-methyl-2-oxoglutarate aldolase: Msed_1057.

## Compounds on the reference map, across all species
Pyruvate; Acetyl-CoA; Oxaloacetate; Acetaldehyde; Catechol; Succinyl-CoA; Phenol; 4-Hydroxybenzoate; Benzoate; 2,3-Dihydroxybenzoate; 3,4-Dihydroxybenzoate; Acetoacetyl-CoA; Benzoyl-CoA; Glutaryl-CoA; Hydroquinone; 3-Hydroxybenzoate; 2-Hydroxy-2,4-pentadienoate; 2,5-Dihydroxybenzoate; 2-Hydroxymuconate semialdehyde; 3-Oxoadipate; Crotonoyl-CoA; Pimeloyl-CoA; (S)-3-Hydroxybutanoyl-CoA; 3-Carboxy-cis,cis-muconate; 2-Carboxy-2,5-dihydro-5-oxofuran-2-acetate; Benzene; Resorcinol; 2-Maleylacetate; 3-Oxoadipyl-CoA; Glutaconyl-1-CoA; cis,cis-Muconate; 2-Hydroxymuconate; 4-Methoxybenzoate; Benzene-1,2,4-triol; 4-Hydroxybenzoyl-CoA; gamma-Oxalocrotonate; 2-Oxo-2,3-dihydrofuran-5-acetate; 4-Hydroxy-2-oxopentanoate; 2-Pyrone-4,6-dicarboxylate; 3-Hydroxy-cis,cis-muconate; 4-Oxocyclohexanecarboxylate; cis-1,2-Dihydrobenzene-1,2-diol; 4-Carboxy-4-hydroxy-2-oxoadipate; (1E,3E)-4-Hydroxybuta-1,3-diene-1,2,4-tricarboxylate; trans-4-Hydroxycyclohexanecarboxylate; (1E)-4-Oxobut-1-ene-1,2,4-tricarboxylate; 3-Carboxy-2-hydroxymuconate semialdehyde; 4-Carboxy-2-hydroxymuconate semialdehyde; 3-Carboxy-2,5-dihydro-5-oxofuran-2-acetate; 2-Hydroxy-2-hydropyrone-4,6-dicarboxylate; Parapyruvate; 4-Methylene-2-oxoglutarate; (1R,6S)-1,6-Dihydroxycyclohexa-2,4-diene-1-carboxylate; Cyclohexa-1,5-diene-1-carbonyl-CoA; 2-Aminobenzenesulfonate; 3-Sulfocatechol; 3-Hydroxypimeloyl-CoA; 3-Oxopimeloyl-CoA; 6-Carboxyhex-2-enoyl-CoA; 6-Hydroxycyclohex-1-ene-1-carbonyl-CoA; Cyclohexa-2,5-diene-1-carbonyl-CoA; Cyclohexa-1,4-diene-1-carbonyl-CoA; Cyclohex-1-ene-1-carbonyl-CoA; 2-Hydroxycyclohexane-1-carbonyl-CoA; 2-Oxocyclohexane-1-carbonyl-CoA; 6-Oxocyclohex-1-ene-1-carbonyl-CoA; Cyclohexane-1-carboxylate; Cyclohexane-1-carbonyl-CoA; 5-Carboxy-2-pentenoyl-CoA; (S)-5-Oxo-2,5-dihydrofuran-2-acetate; 3,4-Didehydroadipyl-CoA; 3,4-Didehydroadipyl-CoA semialdehyde; 2,3-Epoxy-2,3-dihydrobenzoyl-CoA; 2,6-Dihydroxybenzoate; cis-4-Hydroxycyclohexane-1-carboxylate; 4-Oxocyclohex-2-ene-1-carboxylate; 4-Oxocyclohex-2,5-dienecarboxylate

Name of this pathway: Benzoate degradation - Metallosphaera sedula DSM 5348
KEGG pathway mse00362
Class: Metabolism > Xenobiotics biodegradation and metabolism

## Related pathways
  Glycolysis / Gluconeogenesis; Citrate cycle (TCA cycle); Tyrosine metabolism; Phenylalanine metabolism; Chlorocyclohexane and chlorobenzene degradation; Aminobenzoate degradation; Folate biosynthesis
